Glycine, serine, alanine, and threonine metabolism in Lactobacillus zeae DSM 20178 KCTC 3804
Subsystem of AGORA2 Lactobacillus zeae DSM 20178 KCTC 3804, a genome-scale metabolic model of Lactobacillus zeae DSM 20178 KCTC 3804, version 2.01. It holds 13 reactions and 12 genes.
Reactions are grouped by the subsystem they have in other AGORA2 strains.

1. aspartate kinase, irreversible (ASPKi)
   L-aspartate + ATP → 4-Phospho-L-aspartate + ADP  (cytoplasm)
   Genes: FD51_RS09030 or FD51_RS03620

2. aspartate-semialdehyde dehydrogenase (ASAD), EC 1.2.1.11
   L-Aspartate 4-semialdehyde + Nicotinamide adenine dinucleotide phosphate + hydrogenphosphate ⇌ 4-Phospho-L-aspartate + proton + Nicotinamide adenine dinucleotide phosphate - reduced  (cytoplasm)
   Genes: FD51_RS03630

3. glycine cleavage complex (GCCb), EC 2.1.2.10
   S-Aminomethyldihydrolipoylprotein + 5,6,7,8-Tetrahydrofolate → Dihydrolipolprotein + 5,10-Methylenetetrahydrofolate + Ammonium  (cytoplasm)
   Genes: unknown gene and FD51_RS06760

4. glycine-cleavage complex (GCCc), EC 1.8.1.4
   Dihydrolipolprotein + Nicotinamide adenine dinucleotide → proton + Lipoylprotein + Nicotinamide adenine dinucleotide - reduced  (cytoplasm)
   Genes: (unknown gene and FD51_RS06760) or (unknown gene and FD51_RS06760 and unknown gene)

5. Glycine Hydroxymethyltransferase, Reversible (GHMT2r), EC 2.1.2.1
   L-serine + 5,6,7,8-Tetrahydrofolate ⇌ Glycine + Water + 5,10-Methylenetetrahydrofolate  (cytoplasm)
   Genes: FD51_RS06680

6. glycine C-acetyltransferase (GLYAT), EC 2.3.1.29
   Acetyl-CoA + Glycine ⇌ L-2-amino-3-oxobutanoic acid + Coenzyme A  (cytoplasm)
   Genes: FD51_RS15195

7. homoserine dehydrogenase (NADH) (HSDx), EC 1.1.1.3
   L-homoserine + Nicotinamide adenine dinucleotide ⇌ L-Aspartate 4-semialdehyde + proton + Nicotinamide adenine dinucleotide - reduced  (cytoplasm)
   Genes: FD51_RS09035

8. homoserine dehydrogenase (NADPH) (HSDy), EC 1.1.1.3
   L-homoserine + Nicotinamide adenine dinucleotide phosphate ⇌ L-Aspartate 4-semialdehyde + proton + Nicotinamide adenine dinucleotide phosphate - reduced  (cytoplasm)
   Genes: FD51_RS09035

9. homoserine kinase (HSK), EC 2.7.1.39
   ATP + L-homoserine → ADP + proton + O-phosphonato-L-homoserine(2-)  (cytoplasm)
   Genes: FD51_RS09045

10. Threonine Synthase (THRS), EC 4.2.3.1
   Water + O-phosphonato-L-homoserine(2-) → hydrogenphosphate + L-threonine  (cytoplasm)
   Genes: FD51_RS09040

11. L-Threonine Deaminase (THRD_L), EC 4.3.1.19
   L-threonine → 2-Oxobutanoate + Ammonium  (cytoplasm)
   Genes: FD51_RS08925

12. 3-Phospho-D-glycerateNAD+ 2-oxidoreductase (PGCDr), EC 1.1.1.95
   3-Phospho-D-glycerate + Nicotinamide adenine dinucleotide ⇌ 3-phosphonatooxypyruvate(3-) + proton + Nicotinamide adenine dinucleotide - reduced  (cytoplasm)
   Genes: FD51_RS01175

13. d_Serine deaminase (SERD_D), EC 4.3.1.18
   D-serine → Ammonium + Pyruvate  (cytoplasm)
   Genes: FD51_RS13365